1917870.4 (emmamglass/ProbioticsAndWomensHealth): Amino sugar and nucleotide sugar metabolism
Organism: Clostridium pacaense
16 reactions and 21 genes.
The model file names no subsystems; reactions are grouped by the subsystem or pathway that their identifiers have in BiGG, VMH, KEGG or MetaCyc, so a group may be only a fragment of its pathway.
Identifiers like sfla:SPHFLASMR4Y_02426 are KEGG genes, often of other species, which seem to stand in for this genome's matching genes.

1. UDP-N-acetyl-D-glucosamine 2-epimerase, EC 5.1.3.14
   UDP-N-acetylglucosamine <=> UDP-N-acetyl-D-mannosamine  (cytosol)
   Genes: sfla:SPHFLASMR4Y_02426

2. Atp:D-Glucosamine 6-Phosphotransferase, EC 2.7.1.1, 2.7.1.8
   GLUM + ATP <=> D-Glucosamine phosphate + ADP + H+  (cytosol)
   Genes: soh:D1869_12900

3. Phosphoglucosamine Mutase, EC 5.4.2.10
   D-Glucosamine phosphate <=> D-Glucosamine1-phosphate  (cytosol)
   Genes: ehl:EHLA_0713

4. N-Acetyl-D-glucosamine-6-phosphate amidohydrolase, EC 3.5.1.25
   H2O + N-Acetyl-D-glucosamine 6-phosphate <=> Acetate + D-Glucosamine phosphate  (cytosol)
   Genes: str:Sterm_2134 or amyy:YIM_46790

5. D-Glucosamine-6-Phosphate Aminohydrolase (Ketol Isomerizing), EC 3.5.99.6
   H2O + D-Glucosamine phosphate <=> NH3 + 6-O-phosphonato-beta-D-fructofuranose  (cytosol)
   Genes: cbol:CGC65_00560

6. Glucosamine-Phosphate N-Acetyltransferase, EC 2.3.1.4
   Acetyl-CoA + D-Glucosamine phosphate => CoA + H+ + N-Acetyl-D-glucosamine 6-phosphate  (cytosol)
   Genes: taa:NMY3_00921

7. N-Acetyl-D-glucosamine 6-phosphate 2-epimerase, EC 5.1.3.9
   N-Acetyl-D-glucosamine 6-phosphate <=> N-Acetylmannosamine 6-phosphate  (cytosol)
   Genes: acel:acsn021_23370 or ehl:EHLA_1802 or cbol:CGC65_04270

8. N-Acetylmuramate 6-Phosphate Hydro-Lyase (N-Acetyl-D-Glucosamine 6-Phosphate Forming), EC 4.2.1.126
   2-acetamido-3-O-[(1R)-1-carboxylatoethyl]-2-deoxy-6-O-phosphonato-beta-D-glucopyranose + H2O <=> D-Lactate + N-Acetyl-D-glucosamine 6-phosphate  (cytosol)
   Genes: str:Sterm_3833

9. chitobiose N-acetylglucosaminohydrolase, EC 3.2.1.52
   Chitobiose + H2O <=> 2 N-Acetyl-beta-D-glucosamine  (cytosol)
   Genes: aaxa:NCTC10138_00181 or abra:BN85314460 or cbol:CGC65_05365 or aak:AA2016_0161

10. UDP-N-acetylmuramate:NADP+ oxidoreductase, EC 1.1.1.158, 1.3.1.98
   UDP-MurNAc + NADP <=> UDP-N-acetylglucosamine enolpyruvate + NADPH + H+  (cytosol)
   Genes: efa:EF2489

11. UDP-N-acetylmuramate:NADP+ oxidoreductase, EC 1.1.1.158, 1.3.1.98
   UDP-MurNAc + NAD <=> NADH + H+ + UDP-N-acetylglucosamine enolpyruvate  (cytosol)
   Genes: efa:EF2489

12. Udp-N-Acetylglucosamine Hydro-Lyase (Inverting; Udp-2-Acetamido-2,6-Dideoxy-Beta-L-Arabino-Hexos-4-Ulose-Forming), EC 4.2.1.115
   UDP-N-acetylglucosamine => UDP-2-acetamido-2,6-dideoxy-beta-L-arabino-4-hexulose + H2O  (cytosol)
   Genes: mib:UY43_C0001G0711 or cbol:CGC65_13095

13. CTP:N-acetylneuraminate cytidylyltransferase, EC 2.7.7.43
   5-acetamido-3,5-dideoxy-D-glycero-beta-D-galacto-non-2-ulopyranosonate + CTP => CMP-N-acetylneuraminate + PPi + H+  (cytosol)
   Genes: nco:AAW31_00105

14. Ctp:N-Glycoloylneuraminate Cytidylyltransferase, EC 2.7.7.43
   NeuNGc + CTP => CMP-NeuNGc + PPi + H+  (cytosol)
   Genes: nco:AAW31_00105

15. N-Acetylneuraminate pyruvate-lyase (N-acetyl-D-mannosamine-forming), EC 4.1.3.3
   5-acetamido-3,5-dideoxy-D-glycero-beta-D-galacto-non-2-ulopyranosonate <=> N-Acetyl-D-mannosamine + Pyruvate  (cytosol)
   Genes: cbol:CGC65_04275

16. Phosphoenolpyruvate:Udp-N-Acetyl-D-Glucosamine 1-Carboxyvinyl-Transferase, EC 2.5.1.7
   UDP-N-acetylglucosamine + Phosphoenolpyruvate => UDP-N-acetylglucosamine enolpyruvate + Phosphate  (cytosol)
   Genes: lacy:A4V08_17680